Organism: Roseateles chitinivorans. Proteins placed by automatic annotation (unreviewed entries).

Member: phosphoenolpyruvate carboxykinase (GTP) (EC 4.1.1.32). Genes: pckG (CS062_10265, A0A2G9C9Z8)
  oxaloacetate + GTP = phosphoenolpyruvate + GDP + CO2 [RHEA:10388]
Member: pyruvate, water dikinase (EC 2.7.9.2). Genes: CS062_11455 (A0A2G9C9F9)
  pyruvate + ATP + H2O = phosphoenolpyruvate + AMP + phosphate + 2 H(+) [RHEA:11364]
Member: glucose-6-phosphate isomerase (EC 5.3.1.9). Genes: pgi (CS062_03405, A0A2G9CE38)
  alpha-D-glucose 6-phosphate = beta-D-fructose 6-phosphate [RHEA:11816]
Member: triose-phosphate isomerase (EC 5.3.1.1). Genes: tpiA (CS062_01555, A0A2G9CER1)
  D-glyceraldehyde 3-phosphate = dihydroxyacetone phosphate [RHEA:18585]

Pathway: gluconeogenesis (carbohydrate biosynthesis) in Roseateles chitinivorans.
